Axonal growth inhibition (RHOA activation)

Organism: Danio rerio
Source: Reactome R-DRE-193634; GO: negative regulation of axonogenesis (GO:0050771)

Inferred computationally, by protein orthology, from the curated human pathway; names of forms and residue numbers follow that pathway's proteins.

References, PMID: 12951563

Parent pathway: p75NTR regulates axonogenesis

Steps in order:

1. The p75NTR:NgR:MDGI binds RHOA-GDI
RHOA:GDP:ARHGDIA + NGFR:RTN4R:LINGO1:RTN4,MAG,OMG -> RHOA:GDP:ARHGDIA:NGFR:RTN4R:LINGO1:RTN4,MAG,OMG
Compartment: plasma membrane
Where:
  RHOA:GDP:ARHGDIA = complex of arhgdia, RHOA:GDP
  RHOA:GDP = complex of GDP, RHOA (rhoac)
  NGFR:RTN4R:LINGO1:RTN4,MAG,OMG = complex of NGFR:RTN4R:LINGO1, RTN4,MAG,OMG
  NGFR:RTN4R:LINGO1 = complex of A0A8M2BLV8, NGFR:RTN4R
  NGFR:RTN4R = complex of RTN4R multimer, ngfrb(29-427)
  RTN4,MAG,OMG = any of MAG, omgb, Homologues of RTN4
  Homologues of RTN4 = any of rtn1b(1-1192), rtn4b(1-1192), rtn1a(1-1192)
  RHOA:GDP:ARHGDIA:NGFR:RTN4R:LINGO1:RTN4,MAG,OMG = complex of RHOA:GDP:ARHGDIA, NGFR:RTN4R:LINGO1:RTN4,MAG,OMG
References, PMID: 14966521, 12692556
Leads to: step 2

2. The p75NTR:NgR:MDGI complex reduces RHOA-GDI activity, displacing RHOA
RHOA:GDP:ARHGDIA:NGFR:RTN4R:LINGO1:RTN4,MAG,OMG -> RHOA:GDP + ARHGDIA:NGFR:RTN4R:LINGO1:RTN4,MAG,OMG
Compartment: plasma membrane
Where:
  ARHGDIA:NGFR:RTN4R:LINGO1:RTN4,MAG,OMG = complex of arhgdia, NGFR:RTN4R:LINGO1:RTN4,MAG,OMG
References, PMID: 12692556
Leads to: step 3

3. RhoA is activated by nucleotide exchange and inhibits axonal growth
RHOA:GDP -> RHOA:GTP
Compartment: plasma membrane
Enzyme or catalyst: MCF2 [cytosol], guanyl-nucleotide exchange factor activity
Where:
  RHOA:GTP = complex of GTP, RHOA (rhoac)
References, PMID: 12692556

Genes (10): A0A8M2BLV8, F1Q4X6, arhgdia, mag, ngfrb, omgb, rhoac, rtn1a, rtn1b, rtn4b